Organism: Aspergillus brasiliensis CBS 101740. Proteins placed by automatic annotation (unreviewed entries).

Sub-pathway: 4-aminobenzoate from chorismate
Step 1 of 2: aminodeoxychorismate synthase (EC 2.6.1.85). Genes: ASPBRDRAFT_132766 (A0A1L9U9U4)
  chorismate + L-glutamine = 4-amino-4-deoxychorismate + L-glutamate [RHEA:11672]

Sub-pathway: 7,8-dihydrofolate from 2-amino-4-hydroxy-6-hydroxymethyl-7,8-dihydropteridine diphosphate and 4-aminobenzoate
Step 1 of 2: dihydropteroate synthase (EC 2.5.1.15); 2-amino-4-hydroxy-6-hydroxymethyldihydropteridine diphosphokinase (EC 2.7.6.3); dihydroneopterin aldolase (EC 4.1.2.25). Genes: ASPBRDRAFT_55098 (A0A1L9UJF9)
  (7,8-dihydropterin-6-yl)methyl diphosphate + 4-aminobenzoate = 7,8-dihydropteroate + diphosphate [RHEA:19949]
  6-hydroxymethyl-7,8-dihydropterin + ATP = (7,8-dihydropterin-6-yl)methyl diphosphate + AMP + H(+) [RHEA:11412]
  7,8-dihydroneopterin = 6-hydroxymethyl-7,8-dihydropterin + glycolaldehyde [RHEA:10540]

Not placed at a step:
Other members. Genes: ASPBRDRAFT_47895 (A0A1L9U6Q6)

Pathway: tetrahydrofolate biosynthesis (cofactor biosynthesis) in Aspergillus brasiliensis CBS 101740.
